Peptidoglycan biosynthesis in Microvirga mediterraneensis

Class: Cell wall biogenesis. Proteins placed by automatic annotation (unreviewed entries).

Member: D-alanine--D-alanine ligase (EC 6.3.2.4). Genes: ddl (H0S73_09400, A0A838BLL0), ddl (H0S73_10960, A0A838BLU1)
  2 D-alanine + ATP = D-alanyl-D-alanine + ADP + phosphate + H(+) [RHEA:11224]
Member: UDP-N-acetylmuramate dehydrogenase (EC 1.3.1.98). Genes: murB (H0S73_09395, A0A838BMN2)
  UDP-N-acetyl-alpha-D-muramate + NADP(+) = UDP-N-acetyl-3-O-(1-carboxyvinyl)-alpha-D-glucosamine + NADPH + H(+) [RHEA:12248]
Member: glutamate racemase (EC 5.1.1.3). Genes: murI (H0S73_17275, A0A838BTV8)
  L-glutamate = D-glutamate [RHEA:12813]
Member: UDP-N-acetylmuramoyl-L-alanine--D-glutamate ligase (EC 6.3.2.9). Genes: murD (H0S73_09375, A0A838BML6)
  UDP-N-acetyl-alpha-D-muramoyl-L-alanine + D-glutamate + ATP = UDP-N-acetyl-alpha-D-muramoyl-L-alanyl-D-glutamate + ADP + phosphate + H(+) [RHEA:16429]
Member: UDP-N-acetylglucosamine 1-carboxyvinyltransferase (EC 2.5.1.7). Genes: murA (H0S73_08195, A0A838BMC6)
  phosphoenolpyruvate + UDP-N-acetyl-alpha-D-glucosamine = UDP-N-acetyl-3-O-(1-carboxyvinyl)-alpha-D-glucosamine + phosphate [RHEA:18681]
Member: UDP-N-acetylmuramate--L-alanine ligase (EC 6.3.2.8). Genes: murC (H0S73_09390, A0A838BLJ2)
  UDP-N-acetyl-alpha-D-muramate + L-alanine + ATP = UDP-N-acetyl-alpha-D-muramoyl-L-alanine + ADP + phosphate + H(+) [RHEA:23372]
Member: UDP-N-acetylmuramoyl-L-alanyl-D-glutamate--2,6-diaminopimelate ligase (EC 6.3.2.13). Genes: murE (H0S73_09360, A0A838BN86)
  UDP-N-acetyl-alpha-D-muramoyl-L-alanyl-D-glutamate + meso-2,6-diaminopimelate + ATP = UDP-N-acetyl-alpha-D-muramoyl-L-alanyl-gamma-D-glutamyl-meso-2,6-diaminopimelate + ADP + phosphate + H(+) [RHEA:23676]
Member: peptidoglycan glycosyltransferase (EC 2.4.99.28). Genes: mtgA (H0S73_01670, A0A838BHZ5), H0S73_04150 (A0A838BKP0), H0S73_16230 (A0A838BQ52), H0S73_13285 (A0A838BQ90), H0S73_18375 (A0A838BRP6), H0S73_21805 (A0A838BTI7)
  [GlcNAc-(1->4)-Mur2Ac(oyl-L-Ala-gamma-D-Glu-L-Lys-D-Ala-D-Ala)](n)-di-trans,octa-cis-undecaprenyl diphosphate + beta-D-GlcNAc-(1->4)-Mur2Ac(oyl-L-Ala-gamma-D-Glu-L-Lys-D-Ala-D-Ala)-di-trans,octa-cis-undecaprenyl diphosphate = [GlcNAc-(1->4)-Mur2Ac(oyl-L-Ala-gamma-D-Glu-L-Lys-D-Ala-D-Ala)](n+1)-di-trans,octa-cis-undecaprenyl diphosphate + di-trans,octa-cis-undecaprenyl diphosphate + H(+) [RHEA:23708]
Member: UDP-N-acetylmuramoyl-tripeptide--D-alanyl-D-alanine ligase (EC 6.3.2.10). Genes: murF (H0S73_09365, A0A838BMZ8)
  D-alanyl-D-alanine + UDP-N-acetyl-alpha-D-muramoyl-L-alanyl-gamma-D-glutamyl-meso-2,6-diaminopimelate + ATP = UDP-N-acetyl-alpha-D-muramoyl-L-alanyl-gamma-D-glutamyl-meso-2,6-diaminopimeloyl-D-alanyl-D-alanine + ADP + phosphate + H(+) [RHEA:28374]
Member: phospho-N-acetylmuramoyl-pentapeptide-transferase (EC 2.7.8.13). Genes: mraY (H0S73_09370, A0A838BKZ8)
  UDP-N-acetyl-alpha-D-muramoyl-L-alanyl-gamma-D-glutamyl-meso-2,6-diaminopimeloyl-D-alanyl-D-alanine + di-trans,octa-cis-undecaprenyl phosphate = di-trans,octa-cis-undecaprenyl diphospho-N-acetyl-alpha-D-muramoyl-L-alanyl-D-glutamyl-meso-2,6-diaminopimeloyl-D-alanyl-D-alanine + UMP [RHEA:28386]
Member: undecaprenyldiphospho-muramoylpentapeptide beta-N-acetylglucosaminyltransferase (EC 2.4.1.227). Genes: murG (H0S73_09385, A0A838BLB2)
  di-trans,octa-cis-undecaprenyl diphospho-N-acetyl-alpha-D-muramoyl-L-alanyl-D-glutamyl-meso-2,6-diaminopimeloyl-D-alanyl-D-alanine + UDP-N-acetyl-alpha-D-glucosamine = di-trans,octa-cis-undecaprenyl diphospho-[N-acetyl-alpha-D-glucosaminyl-(1->4)]-N-acetyl-alpha-D-muramoyl-L-alanyl-D-glutamyl-meso-2,6-diaminopimeloyl-D-alanyl-D-alanine + UDP + H(+) [RHEA:31227]
Other members. Genes: H0S73_01730 (A0A838BH21), H0S73_00510 (A0A838BH93), murJ (H0S73_03275, A0A838BHY3), H0S73_02835 (A0A838BIH5), H0S73_06670 (A0A838BK15), H0S73_03665 (A0A838BL55), H0S73_10135 (A0A838BLD7), H0S73_12125 (A0A838BMH7), H0S73_13540 (A0A838BP60), H0S73_14600 (A0A838BPR9), H0S73_16180 (A0A838BQG0), H0S73_17035 (A0A838BQX6), murJ (H0S73_18475, A0A838BRR8), H0S73_14070 (A0A838BS33), H0S73_17990 (A0A838BSM7), H0S73_22450 (A0A838BTJ7), H0S73_19175 (A0A838BTK3), H0S73_19440 (A0A838BTQ1), H0S73_20615 (A0A838BTX1), H0S73_21800 (A0A838BTY8), H0S73_22355 (A0A838BU18), H0S73_22530 (A0A838BUW9), H0S73_22510 (A0A838BV03), H0S73_22585 (A0A838BVJ7)
